Organism: Granulicella arctica. Proteins placed by automatic annotation (unreviewed entries).

Sub-pathway: dUMP from dCTP (dUTP route)
Step 1 of 2: dCTP deaminase (EC 3.5.4.13). Genes: dcd (HDF17_002106, A0A7Y9PH67)
  dCTP + H2O + H(+) = dUTP + NH4(+) [RHEA:22680]

Pathway: dUMP biosynthesis (pyrimidine metabolism) in Granulicella arctica.
